Entner-Doudoroff pathway in Cohaesibacter marisflavi

Class: Carbohydrate metabolism. Proteins placed by automatic annotation (unreviewed entries).

Member: phosphogluconate dehydratase (EC 4.2.1.12). Genes: edd (SAMN04488056_11757, A0A1I5LP96)
  6-phospho-D-gluconate = 2-dehydro-3-deoxy-6-phospho-D-gluconate + H2O [RHEA:17277]
